AGORA2 Proteus vulgaris NCTC10376: Inositol phosphate metabolism
Organism: Proteus vulgaris NCTC10376
3 reactions and 1 gene.
Reactions are grouped by the subsystem they have in other AGORA2 strains.

1. Myo-Inositol 1-Phosphatase (MI1PP), EC 3.1.3.25
   H2O + 1D-myo-inositol 1-phosphate(2-) -> myo-inositol + phosphate  (cytoplasm)
   Genes: Proteus_vulgaris_NCTC10376__.RAST.CDS.3285

2. Myo-Inositol 3-Phosphatase (MI3PP), EC 3.1.3.25
   H2O + 1D-myo-inositol 3-phosphate(2-) -> myo-inositol + phosphate  (cytoplasm)
   Genes: Proteus_vulgaris_NCTC10376__.RAST.CDS.3285

3. Myo-Inositol 4-Phosphatase (MI4PP), EC 3.1.3.25
   H2O + 1D-myo-inositol 4-phosphate(2-) -> myo-inositol + phosphate  (cytoplasm)
   Genes: Proteus_vulgaris_NCTC10376__.RAST.CDS.3285